MapMan bin: Protein biosynthesis > ribosome biogenesis > small ribosomal subunit (SSU) > SSU processome > pre-40S ribosomal subunit nuclear assembly > assembly factor (UTP2/NOP14)
Species: Oryza sativa ssp. japonica
Database: MapMan bin assignment (PLAZA 5.0)
Identifier: 17.1.3.2.1.6
Parent bin: Protein biosynthesis > ribosome biogenesis > small ribosomal subunit (SSU) > SSU processome > pre-40S ribosomal subunit nuclear assembly

Genes assigned to this bin (1):
- LOC4333384 (uncharacterized LOC4333384)
